Energy Metabolism in Thermomicrobium roseum DSM 5159
Subsystem of EMBL GEMs Thermomicrobium roseum DSM 5159, a genome-scale metabolic model of Thermomicrobium roseum DSM 5159. It holds 4 reactions and 6 genes.
The model file names no subsystems; reactions are grouped by the subsystem or pathway that their identifiers have in BiGG, VMH, KEGG or MetaCyc, so a group may be only a fragment of its pathway.

reaction | equation | compartment | EC | gene rule | PMID
FADMQOR: Menaquinone:FAD oxidoreductase | Flavin adenine dinucleotide reduced + Menaquinone 8 -> Flavin adenine dinucleotide oxidized + Menaquinol 8 | cytosol | - | (WP_012641456.1 and WP_012641560.1 and WP_012641561.1) or (WP_012641560.1 and WP_012641561.1 and WP_012641562.1) | -
FERIRDe: Quinon:iron(III) oxidoreductase | 2 Fe3+ [extracellular space] + Ubiquinol [cytosol] -> 2 Fe2+ [extracellular space] + 2 H+ [extracellular space] + Ubiquinone [cytosol] | several | - | - | -
NADFADOR: NAD:FAD oxidoreductase | Flavin adenine dinucleotide reduced + 2 Nicotinamide adenine dinucleotide + Ferredoxin (reduced form 4:2) <-> Flavin adenine dinucleotide oxidized + 2 Nicotinamide adenine dinucleotide - reduced + Ferredoxin (oxidized form 4:2) | cytosol | - | (WP_012641456.1 and WP_012641561.1) or (WP_012641561.1 and WP_012641562.1) | -
NADHDH: NADH dehydrogenase | 3 H+ [cytosol] + Nicotinamide adenine dinucleotide - reduced [cytosol] + Ubiquinone [cytosol] -> Nicotinamide adenine dinucleotide [cytosol] + 2 H+ [extracellular space] + Ubiquinol [cytosol] | several | - | WP_012642178.1 or WP_012642179.1 | -

Genes: WP_012641456.1, WP_012641560.1, WP_012641561.1, WP_012641562.1, WP_012642178.1, WP_012642179.1